RNA processing > organelle machinery > RNA modification > C-to-U RNA editing > PPR-type RNA editing factor activities > RNA editing factor (CRR22)
Ananas comosus, MapMan bin assignment (PLAZA 5.0)

Identifier: 16.11.3.3.4.45
Parent bin: RNA processing > organelle machinery > RNA modification > C-to-U RNA editing > PPR-type RNA editing factor activities

Genes assigned to this bin (1):
- Aco013192
